A KEGG organism pathway
Organism: Microbacterium elymi (Prokaryotes > Bacteria > Actinomycetota > Microbacterium)
Genes are placed on KEGG's reference pathway by orthology. The organism may not use every step.
Only part of this genome's gene assignments is listed here.

[Reactions]
- Phenylacetic acid => Phenylacetyl-CoA. ATP + Phenylacetic acid + CoA <=> AMP + Diphosphate + Phenylacetyl-CoA (R02539, EC 6.2.1.30). Catalysed by phenylacetate-CoA ligase: L2X98_31285.
- Phenylacetyl-CoA => 2-(1,2-Epoxy-1,2-dihydrophenyl)acetyl-CoA. Phenylacetyl-CoA + Oxygen + NADPH + H+ <=> 2-(1,2-Epoxy-1,2-dihydrophenyl)acetyl-CoA + H2O + NADP+ (R09838, EC 1.14.13.149). Catalysed by ring-1,2-phenylacetyl-CoA epoxidase subunit PaaA: paaA (L2X98_32600); ring-1,2-phenylacetyl-CoA epoxidase subunit PaaB: paaB (L2X98_32605); ring-1,2-phenylacetyl-CoA epoxidase subunit PaaD: paaJ (L2X98_32615).
- 2-(1,2-Epoxy-1,2-dihydrophenyl)acetyl-CoA <=> 2-Oxepin-2(3H)-ylideneacetyl-CoA (R09837, EC 5.3.3.18). Catalysed by 2-(1,2-epoxy-1,2-dihydrophenyl)acetyl-CoA isomerase: L2X98_28805.
- 3-Oxo-5,6-dehydrosuberyl-CoA => 5-Carboxy-2-pentenoyl-CoA. 3-Oxo-5,6-dehydrosuberyl-CoA + CoA <=> 5-Carboxy-2-pentenoyl-CoA + Acetyl-CoA (R09839, EC 2.3.1.223). Catalysed by 2-(1,2-epoxy-1,2-dihydrophenyl)acetyl-CoA isomerase: L2X98_28805.
- 5-Carboxy-2-pentenoyl-CoA => (3S)-3-Hydroxyadipyl-CoA. 5-Carboxy-2-pentenoyl-CoA + H2O <=> (3S)-3-Hydroxyadipyl-CoA (R06942, EC 4.2.1.17). Catalysed by enoyl-CoA hydratase: L2X98_02400.
- Phenylacetyl-CoA => Phenylacetic acid. Phenylacetyl-CoA + H2O <=> Phenylacetic acid + CoA (R09840, EC 3.1.2.-). Catalysed by acyl-CoA thioesterase: paaI (L2X98_32595).
- 2-Phenylacetamide => Phenylacetic acid. 2-Phenylacetamide + H2O <=> Phenylacetic acid + Ammonia (R02540, EC 3.5.1.4). Catalysed by amidase: L2X98_31385, L2X98_31625.
- L-Phenylalanine => trans-Cinnamate. L-Phenylalanine <=> trans-Cinnamate + Ammonia (R00697, EC 4.3.1.24). Catalysed by phenylalanine ammonia-lyase: L2X98_24770.

The pathway described above: Phenylalanine metabolism - Microbacterium elymi
KEGG pathway mely00360
Class: Metabolism > Amino acid metabolism
